Organism: Setaria viridis

Inferred computationally, by protein orthology, from the curated rice pathway; names of forms and residue numbers follow that pathway's proteins.

Steps:

1. 2'-hydroxypseudobaptigenin+NADPH->(-)-sophorol+NADP+
2'-hydroxypseudobaptigenin + NADPH → (-)-sophorol + NADP+
Compartment: cytosol
Catalyst: Homologues of isoflavone reductase homolog IRL (LOC_OS01G01650.1), 2'-hydroxyisoflavone reductase activity (EC 1.3.1.45)
Where:
  Homologues of isoflavone reductase homolog IRL (LOC_OS01G01650.1) = any of LOC117854959, LOC117855199, LOC117858522, LOC117858521, SEVIR_5G069600v2

Members (5): LOC117854959, LOC117855199, LOC117858521, LOC117858522, SEVIR_5G069600v2

Name of the pathway: Maackiain biosynthesis
Plant Reactome R-SVI-1119395

Parent pathway: Secondary metabolism